Organism: Raphanus raphanistrum
Source: PlantRegMap
Method: promoter scan with the factor's binding motif, no further support

Genes with the motif in their promoter (629):
RrC5904_p2, RrC388_p5, RrC23867_p1, RrC9220_p2, RrC3414_p1, RrC429_p8, RrC3290_p5, RrC1511_p2, RrC310_p1, RrC445_p7, RrC5657_p2, RrC4407_p1, RrC25182_p1, RrC54_p12, RrC18953_p2, RrC7369_p3, RrC328_p1, RrC19085_p1, RrC6814_p1, RrC11040_p2, RrC27296_p1, RrC620_p3, RrC4137_p3, RrC418_p10, RrC678_p6,
RrC2047_p3, RrC4247_p3, RrC6528_p2, RrC6244_p1, RrC5957_p2, RrC14763_p1, RrC707_p4, RrC9055_p1, RrC4492_p2, RrC2944_p3, RrC3145_p2, RrC727_p6, RrC5801_p4, RrC7810_p1, RrC2826_p1, RrC19_p5, RrC17617_p1, RrC1499_p4, RrC36217_p1, RrC28355_p1, RrC15621_p2, RrC6024_p1, RrC29005_p1, RrC1219_p1, RrC35523_p1,
RrC1094_p6, RrC23551_p1, RrC10538_p1, RrC515_p2, RrC5345_p1, RrC262_p4, RrC14985_p1, RrC23598_p1, RrC1351_p6, RrC1381_p1, RrC12792_p1, RrC3376_p3, RrC4287_p1, RrC1853_p7, RrC29242_p1, RrC473_p4, RrC2500_p4, RrC19095_p1, RrC831_p4, RrC4298_p1, RrC8765_p1, RrC38484_p1, RrC6898_p1, RrC6345_p1, RrC21652_p1,
RrC7879_p1, RrC1921_p2, RrC10142_p2, RrC14465_p1, RrC1469_p1, RrC15544_p1, RrC365_p11, RrC1536_p3, RrC23797_p3, RrC1673_p1, RrC14140_p2, RrC5310_p4, RrC1118_p6, RrC997_p2, RrC21019_p1, RrC18963_p2, RrC4356_p1, RrC1141_p5, RrC18202_p1, RrC3757_p3, RrC11598_p1, RrC31976_p1, RrC1767_p6, RrC16415_p1, RrC5076_p3,
RrC1681_p1, RrC9824_p1, RrC10087_p2, RrC1093_p2, RrC390_p2, RrC5282_p2, RrC205_p6, RrC1303_p2, RrC8258_p3, RrC155_p4, RrC5337_p3, RrC16074_p1, RrC37387_p1, RrC27282_p1, RrC25501_p1, RrC3657_p2, RrC118_p3, RrC271_p2, RrC1024_p6, RrC3095_p2, RrC429_p6, RrC14127_p2, RrC454_p3, RrC682_p4, RrC7281_p1,
RrC707_p5, RrC794_p1, RrC40085_p2, RrC5859_p1, RrC16709_p2, RrC2439_p2, RrC1121_p4, RrC1067_p4, RrC229_p9, RrC14763_p2, RrC1305_p1, RrC991_p1, RrC595_p1, RrC10159_p1, RrC13317_p1, RrC44438_p1, RrC5595_p2, RrC1770_p5, RrC1633_p1, RrC2439_p1, RrC4253_p4, RrC43352_p1, RrC6934_p2, RrC4407_p2, RrC941_p1,
RrC1130_p2, RrC3635_p2, RrC11975_p1, RrC8850_p2, RrC2777_p1, RrC900_p3, RrC8692_p1, RrC439_p2, RrC17527_p1, RrC1958_p1, RrC109_p1, RrC13470_p1, RrC12065_p1, RrC17264_p2, RrC25511_p2, RrC6443_p2, RrC936_p6, RrC103_p5, RrC26182_p1, RrC4613_p1, RrC990_p7, RrC31128_p1, RrC11014_p1, RrC9683_p1, RrC12446_p2,
RrC32_p12, RrC1869_p4, RrC2244_p1, RrC3651_p4, RrC6966_p2, RrC2507_p1, RrC761_p7, RrC6071_p2, RrC16393_p1, RrC1175_p4, RrC63_p7, RrC14219_p3, RrC16887_p2, RrC8053_p2, RrC4622_p1, RrC6228_p2, RrC734_p5, RrC2412_p1, RrC31920_p1, RrC20584_p1, RrC46945_p1, RrC46_p13, RrC4296_p3, RrC108_p6, RrC23201_p2,
RrC18250_p1, RrC24278_p1, RrC1340_p2, RrC5839_p1, RrC5043_p2, RrC606_p11, RrC13595_p1, RrC6957_p4, RrC2313_p3, RrC20334_p1, RrC17406_p2, RrC2758_p1, RrC7574_p2, RrC9262_p4, RrC6141_p1, RrC1572_p4, RrC1752_p1, RrC4216_p1, RrC555_p2, RrC644_p5, RrC3657_p1, RrC2088_p2, RrC3715_p2, RrC155_p5, RrC4720_p1,
RrC555_p5, RrC41758_p1, RrC9352_p2, RrC5558_p1, RrC4766_p3, RrC28192_p1, RrC461_p2, RrC1023_p3, RrC6_p10, RrC94_p2, RrC490_p4, RrC6453_p1, RrC9201_p4, RrC4082_p2, RrC6640_p1, RrC171_p6, RrC3249_p1, RrC1392_p2, RrC3345_p2, RrC2629_p3, RrC6808_p1, RrC4469_p2, RrC2654_p1, RrC9378_p1, RrC3395_p5,
RrC22647_p2, RrC529_p4, RrC47_p14, RrC710_p7, RrC6248_p2, RrC3517_p2, RrC9081_p2, RrC10376_p2, RrC684_p6, RrC6399_p2, RrC10087_p1, RrC4757_p2, RrC7491_p2, RrC7520_p1, RrC5063_p1, RrC9887_p1, RrC1515_p2, RrC3517_p4, RrC11505_p2, RrC13308_p1, RrC5094_p1, RrC7488_p2, RrC12782_p2, RrC5228_p3, RrC15396_p1,
RrC11518_p1, RrC4277_p2, RrC4855_p1, RrC299_p3, RrC644_p6, RrC1789_p4, RrC1479_p5, RrC9055_p3, RrC9807_p2, RrC29521_p1, RrC13936_p1, RrC1575_p3, RrC1479_p4, RrC20018_p2, RrC5618_p1, RrC3711_p4, RrC15589_p1, RrC1085_p2, RrC805_p5, RrC4172_p1, RrC7198_p1, RrC16258_p1, RrC7590_p2, RrC3701_p2, RrC949_p5,
RrC219_p5, RrC7498_p1, RrC2526_p4, RrC32007_p1, RrC3679_p2, RrC7031_p1, RrC5925_p4, RrC1957_p4, RrC45772_p1, RrC8662_p1, RrC3087_p2, RrC442_p6, RrC2697_p1, RrC4570_p2, RrC6769_p1, RrC813_p2, RrC1623_p2, RrC7920_p2, RrC565_p4, RrC25994_p1, RrC7996_p1, RrC4095_p1, RrC4938_p1, RrC8286_p2, RrC913_p2,
RrC11895_p1, RrC647_p7, RrC8044_p2, RrC2005_p2, RrC28205_p1, RrC2015_p1, RrC3081_p3, RrC5618_p2, RrC6011_p2, RrC17749_p2, RrC10582_p1, RrC9668_p1, RrC81_p8, RrC17468_p1, RrC4240_p3, RrC1398_p5, RrC5857_p2, RrC24951_p1, RrC3277_p1, RrC10882_p3, RrC1572_p5, RrC1822_p5, RrC1083_p8, RrC15454_p1, RrC2381_p2,
RrC87_p15, RrC240_p4, RrC2215_p3, RrC2403_p3, RrC16782_p1, RrC8277_p1, RrC11040_p1, RrC3516_p1, RrC19367_p1, RrC1369_p3, RrC7143_p1, RrC1469_p5, RrC2694_p2, RrC5370_p1, RrC953_p3, RrC15731_p1, RrC12354_p2, RrC21561_p2, RrC1117_p4, RrC4513_p2, RrC5649_p1, RrC509_p2, RrC6956_p2, RrC8450_p2, RrC219_p8,
RrC7336_p2, RrC5292_p1, RrC3323_p4, RrC5376_p2, RrC14958_p1, RrC4058_p5, RrC7536_p1, RrC2605_p3, RrC435_p6, RrC10453_p2, RrC1256_p1, RrC2140_p2, RrC181_p6, RrC3198_p3, RrC2783_p2, RrC2451_p3, RrC3653_p2, RrC2894_p4, RrC35568_p1, RrC2467_p3, RrC35111_p1, RrC4530_p2, RrC7425_p2, RrC3111_p1, RrC8552_p1,
RrC15387_p1, RrC14_p10, RrC220_p5, RrC647_p6, RrC5149_p2, RrC19_p4, RrC1173_p2, RrC430_p5, RrC511_p2, RrC9275_p3, RrC172_p3, RrC21711_p1, RrC1829_p4, RrC644_p7, RrC18143_p1, RrC9373_p2, RrC2482_p2, RrC17846_p1, RrC5747_p1, RrC7677_p2, RrC1514_p5, RrC1756_p1, RrC2290_p4, RrC23865_p1, RrC939_p2,
RrC10611_p1, RrC895_p2, RrC21986_p1, RrC7760_p1, RrC398_p1, RrC4072_p3, RrC11_p16, RrC15705_p1, RrC14437_p2, RrC28413_p1, RrC702_p3, RrC2436_p3, RrC18827_p1, RrC3988_p1, RrC6118_p1, RrC27374_p1, RrC24533_p1, RrC3095_p1, RrC1067_p3, RrC2911_p3, RrC650_p10, RrC24735_p1, RrC12549_p1, RrC16128_p1, RrC1009_p1,
RrC1023_p1, RrC7097_p1, RrC9319_p2, RrC587_p5, RrC1522_p5, RrC463_p2, RrC1750_p4, RrC12615_p1, RrC598_p4, RrC4693_p2, RrC1112_p5, RrC15320_p3, RrC1219_p2, RrC3338_p3, RrC3886_p3, RrC4_p5, RrC61488_p1, RrC5623_p3, RrC7229_p2, RrC11638_p1, RrC14771_p1, RrC545_p4, RrC1064_p2, RrC18733_p1, RrC12_p2,
RrC5063_p4, RrC12564_p1, RrC78_p4, RrC352_p1, RrC4685_p1, RrC17866_p1, RrC3309_p2, RrC9275_p2, RrC9913_p1, RrC8478_p1, RrC28460_p1, RrC18957_p1, RrC5751_p2, RrC908_p2, RrC6267_p2, RrC1970_p4, RrC12767_p1, RrC1003_p5, RrC13861_p1, RrC9809_p1, RrC18219_p1, RrC2006_p1, RrC1097_p2, RrC2830_p1, RrC286_p4,
RrC18247_p1, RrC349_p1, RrC1273_p2, RrC4509_p1, RrC6668_p1, RrC8992_p1, RrC13593_p1, RrC1424_p2, RrC2321_p1, RrC4961_p1, RrC77_p10, RrC4871_p1, RrC5425_p1, RrC3219_p1, RrC10154_p1, RrC1679_p3, RrC33679_p1, RrC1307_p5, RrC2332_p5, RrC4068_p1, RrC4935_p4, RrC5345_p2, RrC16409_p1, RrC5661_p1, RrC2559_p2,
RrC5099_p1, RrC7612_p2, RrC877_p8, RrC30_p9, RrC9509_p1, RrC1349_p3, RrC2665_p1, RrC23622_p1, RrC1081_p1, RrC3208_p1, RrC381_p2, RrC8628_p1, RrC2674_p2, RrC27639_p1, RrC10882_p2, RrC3240_p2, RrC6775_p3, RrC25033_p1, RrC10860_p1, RrC411_p4, RrC35372_p1, RrC12771_p1, RrC520_p4, RrC1557_p1, RrC5489_p1,
RrC8695_p1, RrC12197_p1, RrC5830_p2, RrC12863_p1, RrC4071_p1, RrC19443_p1, RrC27291_p1, RrC26516_p1, RrC6372_p1, RrC13640_p2, RrC17354_p1, RrC6938_p2, RrC15340_p1, RrC30395_p1, RrC23132_p1, RrC18562_p1, RrC12135_p2, RrC3029_p3, RrC1286_p2, RrC1728_p1, RrC16545_p1, RrC24004_p1, RrC8004_p3, RrC14437_p3, RrC3970_p2,
RrC6274_p1, RrC2843_p2, RrC957_p1, RrC780_p3, RrC7581_p2, RrC18094_p1, RrC473_p5, RrC718_p4, RrC2350_p3, RrC21424_p1, RrC3380_p1, RrC2958_p2, RrC22195_p2, RrC15105_p1, RrC974_p5, RrC460_p3, RrC4746_p4, RrC21561_p1, RrC12292_p2, RrC761_p5, RrC22467_p1, RrC1018_p2, RrC2132_p3, RrC11263_p1, RrC6101_p1,
RrC1955_p6, RrC2743_p3, RrC6873_p1, RrC2292_p7, RrC4766_p4, RrC4993_p2, RrC33570_p1, RrC488_p1, RrC1428_p3, RrC53_p10, RrC1672_p4, RrC822_p1, RrC3886_p4, RrC15891_p1, RrC26050_p1, RrC9_p5, RrC14686_p1, RrC4952_p3, RrC19239_p1, RrC11960_p1, RrC699_p1, RrC18050_p1, RrC769_p2, RrC2732_p2, RrC4257_p2,
RrC1512_p4, RrC8009_p1, RrC3751_p3, RrC13376_p1

Regulon: RrC2535_p1 targets
